A KEGG organism pathway
Organism: Temnothorax longispinosus (Eukaryotes > Animals > Insects > Hymenoptera)
Projected from a reference pathway through KEGG orthologs, so not all of it need apply to this organism.
Only part of this genome's gene assignments is listed here.

[Interactions and regulation (reference wiring, genes placed by orthology)]
  Dopamine activates Dop1/Dop2r/Dop1r2.
  139807921 [AVP] activates Akhr.
  Calcitonin activates Dh31-r.
  139814492 [LYPD6B] activates 139820260 [CHRNA2].
  N-Acetylaspartylglutamate activates Nmdar1/Nmdar2/139814388 [GRIN3A].
  4-Aminobutanoate activates Grd group (Grd, Rdl, Lcch3, 139817872 [GABRA]).
  Acetylcholine activates 139820260 [CHRNA2].
  Serotonin activates 5-ht1 group (5-ht1, 5-ht2b, 5-ht2a, 5-ht7).
  L-Glutamate activates Glurib group (Glurib, Nmdar1, Nmdar2, 139820951 [GRIA2], 139814388 [GRIN3A]).
  L-Aspartate activates Glurib group.
  L-Cysteate activates Glurib group.
  L-Homocysteic acid activates Glurib group.
  Prostaglandin E2 activates 139817949 [PTGER4].
  Porphyrin activates Tspo.
  L-Glutamate/L-Aspartate/L-Cysteate activates Mglur/139812733 [GRM8].
  Adenosine activates 139809676 [ADORA2A].
  4-Aminobutanoate activates Gaba-b-r1/Gaba-b-r2/Gaba-b-r3.
  Progesterone activates Msbp.
  Progesterone activates Msbp.

[Genes]
  139814944: trypsin epsilon-like isoform X1 [K01312; EC 3.4.21.4]
  Dop1 (139809097): dopamine receptor D1 [K04144]
  Dop2r (139813876): dopamine receptor D2 [K04145]
  Dop1r2 (139809203): dopamine receptor D1-like [K04148]
  5-ht1 (139816868): 5-hydroxytryptamine receptor 1 [K04153]
  5-ht2b (139821467): 5-hydroxytryptamine receptor 2 [K04157]
  5-ht2a (139821581): 5-hydroxytryptamine receptor 2 [K04157]
  5-ht7 (139810878): 5-hydroxytryptamine receptor 7 [K04163]
  139811413: cholecystokinin A receptor [K04194]
  139822086: neurotensin receptor 1 [K04211]
  Akhr (139819366): arginine vasopressin receptor 1A [K04226]
  139814338: hypocretin (orexin) receptor 2 [K04239]
  139817949: prostaglandin E receptor 4 [K04261]
  139809676: adenosine receptor A2a [K04266]
  Ethr (139813847): growth hormone secretagogue receptor [K04284]
  Dh31-r (139823311): calcitonin receptor-like [K04577]
  Dh44-r1 (139819270): corticotropin releasing hormone receptor 1 [K04578]
  139811752: secretin receptor [K04585]
  139816045: parathyroid hormone/parathyroid hormone-related peptide receptor isoform X1 [K04585]
  Mglur (139821722): metabotropic glutamate receptor 3 [K04606]
  139812733: metabotropic glutamate receptor 8 [K04610]
  Gaba-b-r1 (139810594): gamma-aminobutyric acid type B receptor [K04615]
  Gaba-b-r2 (139811585): gamma-aminobutyric acid type B receptor [K04615]
  Gaba-b-r3 (139820378): gamma-aminobutyric acid type B receptor [K04615]
  139820260: neuronal acetylcholine receptor subunit alpha-5-like isoform X1 [K04804]
  Grd (139815319): gamma-aminobutyric acid receptor subunit alpha [K05175]
  139817872: gamma-aminobutyric acid receptor subunit alpha [K05175]
  Rdl (139816498): gamma-aminobutyric acid receptor subunit beta [K05181]
  Lcch3 (139818102): gamma-aminobutyric acid receptor subunit beta [K05181]
  139820951: glutamate receptor 2 [K05198]
  Glurib (139816494): glutamate receptor 3 [K05199]
  Nmdar1 (139819586): glutamate receptor ionotropic, NMDA 1 [K05208]
  Nmdar2 (139812698): glutamate receptor ionotropic, NMDA 2B [K05210]
  139814388: glutamate receptor ionotropic, NMDA 3A [K05213]
  139807921: arginine vasopressin [K05242]
  Tspo (139819440): translocator protein [K05770]
  Ccap-r (139811484): neuropeptide S receptor [K08376]
  Msbp (139817943): membrane-associated progesterone receptor component [K17278]
  139814492: Ly-6/uPAR domain-containing protein 6B [K25368]

This pathway is Neuroactive ligand-receptor interaction - Temnothorax longispinosus.
KEGG pathway tln04080
Class: Environmental Information Processing > Signaling molecules and interaction
